# DNA damage response > nucleotide excision repair (NER) > XPF-ERCC1 DNA repair endonuclease complex

Organism: Miscanthus sinensis
Source: MapMan bin assignment (PLAZA 5.0)

DNA damage response > nucleotide excision repair (NER) > XPF-ERCC1 DNA repair endonuclease complex > scaffolding component ERCC1 (2):
- Misin02G165900
- Misin01G175500

Identifier: 14.6.4
Parent bin: DNA damage response > nucleotide excision repair (NER)
Child terms with annotated genes: DNA damage response > nucleotide excision repair (NER) > XPF-ERCC1 DNA repair endonuclease complex > scaffolding component ERCC1 (2)
